Triacylglycerol biosynthesis in Amycolatopsis marina

Class: Glycerolipid metabolism. Proteins placed by automatic annotation (unreviewed entries).

Member: diacylglycerol O-acyltransferase (EC 2.3.1.20). Genes: SAMN05216266_102217 (A0A1I0WVU3), SAMN05216266_109144 (A0A1I1AGT4), SAMN05216266_11177 (A0A1I1B3H7), SAMN05216266_112153 (A0A1I1BCB9), SAMN05216266_12941 (A0A1I1CNE6)
  an acyl-CoA + a 1,2-diacyl-sn-glycerol = a triacyl-sn-glycerol + CoA [RHEA:10868]
